# Vitamin B6 metabolism - Aneurinibacillus soli
KEGG pathway asoc00750
Organism: Aneurinibacillus soli (Prokaryotes > Bacteria > Bacilli > Aneurinibacillus)
Derived from the reference map by orthology, which does not show that the pathway is active here.
Class: Metabolism > Metabolism of cofactors and vitamins

Reactions:
* 2-Oxo-3-hydroxy-4-phosphobutanoate <=> O-Phospho-4-hydroxy-L-threonine. O-Phospho-4-hydroxy-L-threonine + 2-Oxoglutarate <=> 2-Oxo-3-hydroxy-4-phosphobutanoate + L-Glutamate (R05085, EC 2.6.1.52). Catalysed by phosphoserine aminotransferase: serC (CB4_02827).
* D-Ribose 5-phosphate + D-Glyceraldehyde 3-phosphate + L-Glutamine => Pyridoxal phosphate. D-Ribose 5-phosphate + D-Glyceraldehyde 3-phosphate + L-Glutamine <=> Pyridoxal phosphate + L-Glutamate + 3 H2O + Orthophosphate (R10089, EC 4.3.3.6). Catalysed by pyridoxal 5'-phosphate synthase pdxS subunit: pdxS (CB4_00372); pyridoxal 5'-phosphate synthase pdxT subunit: pdxT (CB4_00371).
* O-Phospho-4-hydroxy-L-threonine => 4-Hydroxy-L-threonine. O-Phospho-4-hydroxy-L-threonine + H2O <=> 4-Hydroxy-L-threonine + Orthophosphate (R05086, EC 4.2.3.1). Catalysed by threonine synthase: thrC (CB4_01183).
* Pyridoxal => Pyridoxal phosphate. ATP + Pyridoxal <=> ADP + Pyridoxal phosphate (R00174, EC 2.7.1.35). Catalysed by pyridoxine kinase: pdxK (CB4_00476).
* Pyridoxine => Pyridoxine phosphate. ATP + Pyridoxine <=> ADP + Pyridoxine phosphate (R01909, EC 2.7.1.35). Catalysed by pyridoxine kinase: pdxK.
* Pyridoxamine => Pyridoxamine phosphate. ATP + Pyridoxamine <=> ADP + Pyridoxamine phosphate (R02493, EC 2.7.1.35). Catalysed by pyridoxine kinase: pdxK.

Modules complete in this genome:
* Pyridoxal phosphate biosynthesis, R5P + glyceraldehyde-3P + glutamine => pyridoxal-P (M00916)
